One subsystem of EMBL GEMs Lentzea albidocapillata NRRL B 24057, a genome-scale metabolic model of Lentzea albidocapillata NRRL B 24057: 13 reactions and 17 genes.
The model file names no subsystems; reactions are grouped by the subsystem or pathway that their identifiers have in BiGG, VMH, KEGG or MetaCyc, so a group may be only a fragment of its pathway.

reaction | equation | compartment | EC | gene rule | PMID
Acetate kinase | Acetate + ATP <-> Acetyl phosphate + ADP | cytosol | 2.7.2.15 | WP_036013626.1 | -
Acetyl-CoA synthetase | Acetate + ATP + CoA -> Acetyl-CoA + AMP + Diphosphate | cytosol | 6.2.1.1 | WP_030477578.1 or WP_030477675.1 or WP_051768931.1 | -
Acetaldehyde dehydrogenase (acetylating) | Acetaldehyde + CoA + NAD+ <-> Acetyl-CoA + H+ + NADH | cytosol | 1.2.1.10 | WP_051771682.1 | -
Aldose reductase (acetol) | Acetol + H+ + NADPH -> (S)-Propane-1,2-diol + NADP+ | cytosol | - | WP_051769773.1 | -
D-Lactaldehyde NAD+ oxidoreductase (glutathione-formylating) | Reduced glutathione + D-Lactaldehyde + NAD+ <-> H+ + (R)-S-Lactoylglutathione + NADH | cytosol | - | WP_030475437.1 or WP_030475782.1 | -
D-lactate dehydrogenase | D-Lactate + NAD+ <-> H+ + NADH + Pyruvate | cytosol | 1.1.1.28 | WP_084401030.1 | -
Pyruvate flavodoxin oxidoreductase | CoA + H+ + Pyruvate + Flavodoxin (oxidized) - obsolete -> Acetyl-CoA + CO2 + Flavodoxin (reduced) - obsolete | cytosol | 1.2.7.-, 1.2.7.1 | WP_030476807.1 and WP_051770875.1 | -
Pyruvate Oxidase (2) | H+ + H2O + 1.5 O2 + Phosphate + Pyruvate -> Acetyl phosphate + CO2 + 2 Hydrogen peroxide | cytosol | - | WP_030476733.1 | -
Pyruvate decarboxylase | H+ + Pyruvate -> Acetaldehyde + CO2 | cytosol | 4.1.1.1 | WP_030481636.1 | -
Alcohol dehydrogenase  reverse rxn  acetaldehyde   ethanol | Acetaldehyde + H+ + NADH -> Ethanol + NAD+ | cytosol | 1.1.1.71 | WP_030475716.1 or WP_051770997.1 | -
Alcohol dehydrogenase (ethanol) | Ethanol + NAD+ <-> Acetaldehyde + H+ + NADH | cytosol | 1.1.1.71 | WP_030475437.1 or WP_030475716.1 or WP_051769773.1 or WP_051770997.1 | -
L LACD | L-Lactate + 2 Ferricytochrome c -> Pyruvate + 2 Ferrocytochrome c C42H53FeN8O6S2 | cytosol | - | WP_030481176.1 | -
Oxaloacetate decarboxylase | H+ + Oxaloacetate -> CO2 + Pyruvate | cytosol | 4.1.1.3 | WP_030474673.1 | -

Subsystem: Pyruvate metabolism